Lysine degradation - Candida tropicalis
KEGG pathway ctp00310
Organism: Candida tropicalis (Eukaryotes > Fungi > Ascomycetes > Pichiomycetes)
The steps and any description are KEGG's general ones. This genome's genes are matched to them by orthology.
Class: Metabolism > Amino acid metabolism

Reactions:
  5-Oxopentanoate <=> Glutarate. 5-Oxopentanoate + NAD+ + H2O <=> Glutarate + NADH + H+ (R02401, EC 1.2.1.20). Catalysed by succinate-semialdehyde dehydrogenase / glutarate-semialdehyde dehydrogenase: CTRG_04587, CTRG_02332.
  Acetoacetyl-CoA => Acetyl-CoA. 2 Acetyl-CoA <=> CoA + Acetoacetyl-CoA (R00238, EC 2.3.1.9). Catalysed by acetyl-CoA C-acetyltransferase: CTRG_01584.
  [Dihydrolipoyllysine-residue succinyltransferase] S-glutaryldihydrolipoyllysine => Glutaryl-CoA. Glutaryl-CoA + Enzyme N6-(dihydrolipoyl)lysine <=> CoA + [Dihydrolipoyllysine-residue succinyltransferase] S-glutaryldihydrolipoyllysine (R02571, EC 2.3.1.61). Catalysed by 2-oxoglutarate dehydrogenase E2 component (dihydrolipoamide succinyltransferase): CTRG_03072.
  Enzyme N6-(dihydrolipoyl)lysine => Enzyme N6-(lipoyl)lysine. Enzyme N6-(dihydrolipoyl)lysine + NAD+ <=> Enzyme N6-(lipoyl)lysine + NADH + H+ (R07618, EC 1.8.1.4). Catalysed by dihydrolipoyl dehydrogenase: CTRG_03071.
  L-Lysine => N6-(L-1,3-Dicarboxypropyl)-L-lysine. N6-(L-1,3-Dicarboxypropyl)-L-lysine + NAD+ + H2O <=> L-Lysine + 2-Oxoglutarate + NADH + H+ (R00715, EC 1.5.1.7). Catalysed by saccharopine dehydrogenase (NAD+, L-lysine forming): CTRG_03875.
  N6-(L-1,3-Dicarboxypropyl)-L-lysine <=> L-2-Aminoadipate 6-semialdehyde. N6-(L-1,3-Dicarboxypropyl)-L-lysine + NADP+ + H2O <=> L-Glutamate + L-2-Aminoadipate 6-semialdehyde + NADPH + H+ (R02315, EC 1.5.1.10). Catalysed by saccharopine dehydrogenase (NADP+, L-glutamate forming): CTRG_05710.
  Protein lysine => Protein N6-methyl-L-lysine. Protein lysine + S-Adenosyl-L-methionine <=> Protein N6-methyl-L-lysine + S-Adenosyl-L-homocysteine (R03875, EC 2.1.1.354, 2.1.1.359, 2.1.1.360, 2.1.1.59). Catalysed by [histone H3]-lysine4 N-trimethyltransferase SETD1: CTRG_04399; [histone H3]-lysine79 N-trimethyltransferase: CTRG_02231; [cytochrome c]-lysine N-methyltransferase: CTRG_05818; [histone H3]-lysine36 N-trimethyltransferase: CTRG_02012.
  Protein N6-methyl-L-lysine => Protein N6,N6-dimethyl-L-lysine. S-Adenosyl-L-methionine + Protein N6-methyl-L-lysine <=> S-Adenosyl-L-homocysteine + Protein N6,N6-dimethyl-L-lysine (R04866, EC 2.1.1.354, 2.1.1.359, 2.1.1.360, 2.1.1.59). Catalysed by [histone H3]-lysine4 N-trimethyltransferase SETD1: CTRG_04399; [histone H3]-lysine79 N-trimethyltransferase: CTRG_02231; [cytochrome c]-lysine N-methyltransferase: CTRG_05818; [histone H3]-lysine36 N-trimethyltransferase: CTRG_02012.
  Protein N6,N6-dimethyl-L-lysine => Protein N6,N6,N6-trimethyl-L-lysine. S-Adenosyl-L-methionine + Protein N6,N6-dimethyl-L-lysine <=> S-Adenosyl-L-homocysteine + Protein N6,N6,N6-trimethyl-L-lysine (R04867, EC 2.1.1.354, 2.1.1.359, 2.1.1.360, 2.1.1.59). Catalysed by [histone H3]-lysine4 N-trimethyltransferase SETD1: CTRG_04399; [histone H3]-lysine79 N-trimethyltransferase: CTRG_02231; [cytochrome c]-lysine N-methyltransferase: CTRG_05818; [histone H3]-lysine36 N-trimethyltransferase: CTRG_02012.
  N6,N6,N6-Trimethyl-L-lysine => (3S)-3-Hydroxy-N6,N6,N6-trimethyl-L-lysine. N6,N6,N6-Trimethyl-L-lysine + 2-Oxoglutarate + Oxygen <=> (3S)-3-Hydroxy-N6,N6,N6-trimethyl-L-lysine + Succinate + CO2 (R03451, EC 1.14.11.8). Catalysed by trimethyllysine dioxygenase: CTRG_05994.
  4-Trimethylammoniobutanal => 4-Trimethylammoniobutanoate. 4-Trimethylammoniobutanal + NAD+ + H2O <=> 4-Trimethylammoniobutanoate + NADH + H+ (R03283, EC 1.2.1.3). Catalysed by aldehyde dehydrogenase (NAD+): CTRG_01342, CTRG_04471, CTRG_05010, CTRG_01335, CTRG_01331, CTRG_00532.

Compounds on the reference map, across all species:
Acetyl-CoA; 2-Oxoglutarate; Glycine; Succinate; L-Lysine; Thiamin diphosphate; Butanoyl-CoA; Acetoacetate; 2-Oxoadipate; Acetoacetyl-CoA; L-Pipecolate; 5-Aminopentanoate; N6-(L-1,3-Dicarboxypropyl)-L-lysine; (S)-2,3,4,5-Tetrahydropyridine-2-carboxylate; Carnitine; Glutarate; Glutaryl-CoA; D-Lysine; Crotonoyl-CoA; L-2-Aminoadipate; 5-Aminopentanamide; (R)-2-Hydroxyglutarate; (3S)-3,6-Diaminohexanoate; (S)-3-Hydroxybutanoyl-CoA; 4-Trimethylammoniobutanal; 4-Trimethylammoniobutanoate; (3S,5S)-3,5-Diaminohexanoate; Procollagen 5-hydroxy-L-lysine; (3S)-3-Hydroxy-N6,N6,N6-trimethyl-L-lysine; Cadaverine; Protein lysine; N6-Acetyl-L-lysine; 5-Acetamidopentanoate; (S)-2-Hydroxyglutarate; 6-Amino-2-oxohexanoate; 5-Oxopentanoate; 5-Phosphooxy-L-lysine; (S)-5-Amino-3-oxohexanoic acid; N6,N6,N6-Trimethyl-L-lysine; D-Lysopine; L-2-Aminoadipate 6-semialdehyde; Delta1-Piperideine-2-carboxylate; 5-(D-Galactosyloxy)-L-lysine-procollagen; (2R,5S)-2,5-Diaminohexanoate; L-3-Aminobutyryl-CoA; Protein N6-methyl-L-lysine; Protein N6,N6-dimethyl-L-lysine; Protein N6,N6,N6-trimethyl-L-lysine; 6-Acetamido-2-oxohexanoate; 2-Amino-5-oxohexanoate; [Dihydrolipoyllysine-residue succinyltransferase] S-glutaryldihydrolipoyllysine; 5-Aminopentanal; Enzyme N6-(lipoyl)lysine; Enzyme N6-(dihydrolipoyl)lysine; L-Hydroxylysine; 4-Carboxy-1-hydroxybutyryl-ThPP

Related pathways:
  Citrate cycle (TCA cycle); Lysine biosynthesis; Biotin metabolism
